Organism: Beta vulgaris
Source: MapMan bin assignment (PLAZA 5.0)

Genes assigned to this bin (1):
- EL10Ac4g08834

MapMan bin: Cell cycle organisation > organelle division > mitochondrion and peroxisome division > division factor (PMD)
Identifier: 13.6.2.3
Parent bin: Cell cycle organisation > organelle division > mitochondrion and peroxisome division
